L-arginine biosynthesis in Streptomyces himastatinicus ATCC 53653

Class: Amino-acid biosynthesis. Proteins placed by automatic annotation (unreviewed entries).

Sub-pathway: N(2)-acetyl-L-ornithine from L-glutamate
Step 1 of 4: amino-acid N-acetyltransferase (EC 2.3.1.1); glutamate N-acetyltransferase (EC 2.3.1.35). Genes: argJ (SSOG_08728, D9WH88), argJ (SSOG_01666, D9WQX7)
  L-glutamate + acetyl-CoA = N-acetyl-L-glutamate + CoA + H(+) [RHEA:24292]
  N(2)-acetyl-L-ornithine + L-glutamate = N-acetyl-L-glutamate + L-ornithine [RHEA:15349]
Step 2 of 4: acetylglutamate kinase (EC 2.7.2.8). Genes: argB (SSOG_07620, D9WMP0), argB (SSOG_01665, D9WQX6)
  N-acetyl-L-glutamate + ATP = N-acetyl-L-glutamyl 5-phosphate + ADP [RHEA:14629]
Step 3 of 4: N-acetyl-gamma-glutamyl-phosphate reductase (EC 1.2.1.38). Genes: argC (SSOG_01667, D9WQX8)
  N-acetyl-L-glutamate 5-semialdehyde + phosphate + NADP(+) = N-acetyl-L-glutamyl 5-phosphate + NADPH + H(+) [RHEA:21588]
Step 4 of 4: acetylornithine transaminase (EC 2.6.1.11). Genes: argD (SSOG_01664, D9WQX5)
  N(2)-acetyl-L-ornithine + 2-oxoglutarate = N-acetyl-L-glutamate 5-semialdehyde + L-glutamate [RHEA:18049]

Sub-pathway: carbamoyl phosphate from bicarbonate
Step 1 of 1: carbamoyl-phosphate synthase (glutamine-hydrolyzing) (EC 6.3.5.5). Genes: carA (SSOG_01512, D9WPD5)
  hydrogencarbonate + L-glutamine + 2 ATP + H2O = carbamoyl phosphate + L-glutamate + 2 ADP + phosphate + 2 H(+) [RHEA:18633]
  L-glutamine + H2O = L-glutamate + NH4(+) [RHEA:15889]
Step 1 of 1: carbamoyl-phosphate synthase (glutamine-hydrolyzing) (EC 6.3.5.5); carbamoyl-phosphate synthase (ammonia) (EC 6.3.4.16). Genes: carB (SSOG_01511, D9WPD4)
  hydrogencarbonate + L-glutamine + 2 ATP + H2O = carbamoyl phosphate + L-glutamate + 2 ADP + phosphate + 2 H(+) [RHEA:18633]
  hydrogencarbonate + NH4(+) + 2 ATP = carbamoyl phosphate + 2 ADP + phosphate + 2 H(+) [RHEA:18029]

Sub-pathway: L-arginine from L-ornithine and carbamoyl phosphate
Step 2 of 3: argininosuccinate synthase (EC 6.3.4.5). Genes: argG (SSOG_01645, D9WQV6)
  L-citrulline + L-aspartate + ATP = 2-(N(omega)-L-arginino)succinate + AMP + diphosphate + H(+) [RHEA:10932]

Not placed at a step:
Other members. Genes: SSOG_01644 (D9WQV5), argR (SSOG_01663, D9WQX4), SSOG_06083 (D9WUI7)
